Type X secretion system in Antarctobacter heliothermus SMS3

Genome GCF_002237555.1 (Alphaproteobacteria); 2 of 6 orthologous groups present.

- ChiX, Type X secretion system peptidoglycan hydrolase component ChiX (COG6078): ANTHELSMS3_RS05830 (WP_094034060.1, 215 aa)
- ZliS, Type X secretion system component, combines lysozyme-like N-acetylmuramidase GH108 and peptidoglycan hydrolase domains (COG3926): ANTHELSMS3_RS13530 (WP_254694739.1, 207 aa)
Not found in this genome: ChiW (COG6077), ChiY (COG6079), ChiZ (COG6080), LydA (COG6081)
